Fanconi anemia pathway - Anoplophora glabripennis (Asian longhorned beetle)
KEGG pathway agb03460
Organism: Anoplophora glabripennis (Asian longhorned beetle) (Eukaryotes > Animals > Insects > Coleoptera)
Genes are placed on KEGG's reference pathway by orthology. The organism may not use every step.
Class: Genetic Information Processing > Replication and repair

The Fanconi anemia pathway is required for the efficient repair of damaged DNA, especially interstrand cross-links (ICLs). DNA ICL is directly recognized by FANCM and associated proteins, that recruit the FA core complex. The FA core complex monoubiquitinates FANCD2 and FANCI. The monoubiquitinated FANCD2/FANCI becomes an active form and interacts with a series of DNA repair proteins and facilitates downstream repair pathways. Fanconi anemia is caused by mutations in one of at least 13 FA genes and is characterized by congenital growth abnormalities, bone marrow failure and cancer predisposition.

[Interactions and regulation (reference wiring, genes placed by orthology)]
Key: -> activation, -| inhibition, => induced expression, =| repressed expression, --- binding, -+- dissociation, ..> indirect effect, -/- lost interaction, ... state change.
108913050 [ATR] phosphorylates Fancm and FANCI
Fancm --- 108914040 [APITD1]/108909765 [STRA13]
108913050 [ATR] phosphorylates 108913978 [BRCA1]
the complex of Usp1 + 108908621 [WDR48] -| Fancl
The complex of Fancm + Fancl + 108910753 [UBE2T] + 108914040 [APITD1]/108909765 [STRA13] + 108904909 [HES1]/108914385 [HES1] ubiquitinates FANCI
the complex of 108904670 [BLM] + 108907432 [RMI1] + 108906466 [TOP3]/108914644 [TOP3] --- Fancm; RpA-70/RPA2/108904564 [RPA3]
108914781 [FAN1] -> the complex of Mlh1 + Pms2

[Genes]
108913050: serine/threonine-protein kinase ATR-like [K06640; EC 2.7.11.1]
Fancm (108904713): Fanconi anemia group M protein isoform X1 [K10896]
108914040: centromere protein S-like [K11511]
108909765: centromere protein X-like [K15360]
108904909: enhancer of split mbeta protein-like [K06054]
108914385: transcription factor HES-4-like [K06054]
Fancl (108904602): E3 ubiquitin-protein ligase FANCL [K10606; EC 2.3.2.27]
108908621: WD repeat-containing protein 48 homolog [K15361]
Usp1 (108917204): ubiquitin carboxyl-terminal hydrolase 1 [K11832; EC 3.4.19.12]
108910753: ubiquitin-conjugating enzyme E2 T-like [K13960; EC 2.3.2.23]
FANCI (108906846): Fanconi anemia group I protein [K10895]
108907847: DNA repair protein RAD51 homolog 3-like isoform X1 [K10870]
spn-A (108915759): DNA repair protein RAD51 homolog 1 [K04482]
108913978: uncharacterized protein LOC108913978 isoform X1 [K10605; EC 2.3.2.27]
108914781: fanconi-associated nuclease 1 isoform X1 [K15363; EC 3.1.21.-, 3.1.4.1]
Mlh1 (108906584): DNA mismatch repair protein Mlh1 [K08734]
Pms2 (108916388): mismatch repair endonuclease PMS2 isoform X1 [K10858]
Rev1 (108908027): DNA repair protein REV1 [K03515; EC 2.7.7.-]
DNApol-zeta (108916130): DNA polymerase zeta catalytic subunit isoform X1 [K02350; EC 2.7.7.7]
DNApol-eta (108916449): N-acetyltransferase eso1 [K03509; EC 2.7.7.7]
PolI (108915921): DNA polymerase iota [K03510; EC 2.7.7.7]
108907432: recQ-mediated genome instability protein 1 [K10990]
108906466: DNA topoisomerase 3-beta-1 [K03165; EC 5.6.2.1]
108914644: DNA topoisomerase 3-alpha [K03165; EC 5.6.2.1]
108904670: Bloom syndrome protein homolog isoform X1 [K10901; EC 5.6.2.4]
RpA-70 (108913276): replication protein A 70 kDa DNA-binding subunit [K07466]
RPA2 (108907102): replication protein A 32 kDa subunit [K10739]
108904564: uncharacterized protein LOC108904564 [K10740]
mus81 (108914949): crossover junction endonuclease MUS81 [K08991; EC 3.1.22.-]
mms4 (108907176): crossover junction endonuclease EME1 [K10882; EC 3.1.22.-]
mei-9 (108915963): DNA repair endonuclease XPF [K10848; EC 3.1.-.-]
Ercc1 (108906359): DNA excision repair protein ERCC-1 [K10849]
108906596: structure-specific endonuclease subunit slx1 [K15078; EC 3.6.1.-]
